RNA biosynthesis > RNA polymerase II-dependent transcription > transcription co-activation > MEDIATOR complex
Dioscorea dumetorum, MapMan bin assignment (PLAZA 5.0)

Identifier: 15.3.4.4
Parent bin: RNA biosynthesis > RNA polymerase II-dependent transcription > transcription co-activation
Child terms with annotated genes: RNA biosynthesis > RNA polymerase II-dependent transcription > transcription co-activation > MEDIATOR complex > head module (19); RNA biosynthesis > RNA polymerase II-dependent transcription > transcription co-activation > MEDIATOR complex > middle module (8); RNA biosynthesis > RNA polymerase II-dependent transcription > transcription co-activation > MEDIATOR complex > tail module (16); RNA biosynthesis > RNA polymerase II-dependent transcription > transcription co-activation > MEDIATOR complex > regulatory kinase module (9); RNA biosynthesis > RNA polymerase II-dependent transcription > transcription co-activation > MEDIATOR complex > other components (6)

RNA biosynthesis > RNA polymerase II-dependent transcription > transcription co-activation > MEDIATOR complex > head module (19):
DDU011G0008 DDU014G0027 DDU047G0048 DDU049G0341 DDU158G0020 DDU244G0019 DDU314G0165 DDU314G0222 DDU352G0001 DDU424G0026 DDU427G0001 DDU430G0182 DDU440G0080 DDU487G0003 DDU524G0232 DDU613G0829 DDU738G0028 DDU851G0013 DDU908G0002

RNA biosynthesis > RNA polymerase II-dependent transcription > transcription co-activation > MEDIATOR complex > middle module (8):
- DDU613G0043
- DDU272G0483
- DDU341G0010
- DDU613G0728
- DDU689G0019
- DDU546G0010
- DDU693G0802
- DDU102G0029

RNA biosynthesis > RNA polymerase II-dependent transcription > transcription co-activation > MEDIATOR complex > tail module (16):
DDU002G0072, DDU144G0001, DDU144G0019, DDU243G0018, DDU256G0192, DDU256G0730, DDU272G0453, DDU272G0545, DDU273G0027, DDU335G0032, DDU407G0087, DDU407G0272, DDU407G0275, DDU550G0895, DDU874G0018, DDU914G0105

RNA biosynthesis > RNA polymerase II-dependent transcription > transcription co-activation > MEDIATOR complex > regulatory kinase module (9):
DDU148G0016 DDU312G0005 DDU469G0136 DDU518G0069 DDU612G0085 DDU681G0089 DDU758G0015 DDU767G0015 DDU914G0065

RNA biosynthesis > RNA polymerase II-dependent transcription > transcription co-activation > MEDIATOR complex > other components (6):
DDU849G0003, DDU859G0004, DDU524G0489, DDU272G0396, DDU027G0063, DDU694G0021
